One subsystem of EMBL GEMs Rhizobium larrymoorei ATCC 51759, a genome-scale metabolic model of Rhizobium larrymoorei ATCC 51759: 4 reactions and 5 genes.
The model file names no subsystems; reactions are grouped by the subsystem or pathway that their identifiers have in BiGG, VMH, KEGG or MetaCyc, so a group may be only a fragment of its pathway.

reaction | equation | compartment | EC | gene rule | PMID
Glycerol-3-phosphate dehydrogenase (FAD) | FAD + Glycerol 3-phosphate → Dihydroxyacetone phosphate + FADH2 | cytosol | 1.1.99.5 | WP_037170952.1 | -
Isobutyryl-CoA mutase | Butanoyl-CoA ⇌ Isobutyryl-CoA | cytosol | 5.4.99.13 | - | -
Inositol 2-dehydrogenase | Myo-Inositol + NAD+ → H+ + NADH + 2-Inosose | cytosol | 1.1.1.18 | WP_027675337.1 or WP_027676374.1 or WP_027676772.1 | -
Pyruvate,phosphate dikinase. | ATP + Phosphate + Pyruvate → AMP + H+ + Phosphoenolpyruvate + Diphosphate | cytosol | 2.7.9.1 | WP_027675675.1 | -

Subsystem: Central Metabolism